# Protein modification > phosphorylation > CMGC protein kinase superfamily > CDK protein kinase families > protein kinase (CDKD/CDK7)

Organism: Asparagus officinalis
Source: MapMan bin assignment (PLAZA 5.0)

Genes assigned to this bin (1):
- evm.TU.AsparagusV1_07.1796.V1.1

Identifier: 18.4.3.1.4
Parent bin: Protein modification > phosphorylation > CMGC protein kinase superfamily > CDK protein kinase families
